# Photosynthesis > calvin cycle > ribulose-1,5-bisphosphat carboxylase/oxygenase (RuBisCo) activity > RuBisCo assembly > auxiliary co-chaperone (CPN20)

Organism: Oryza sativa ssp. indica
Source: MapMan bin assignment (PLAZA 5.0)

Genes assigned to this bin (3):
- OsR498G0204884600.01
- OsR498G0917535200.01
- OsR498G0611782900.01

Identifier: 1.2.1.2.2
Parent bin: Photosynthesis > calvin cycle > ribulose-1,5-bisphosphat carboxylase/oxygenase (RuBisCo) activity > RuBisCo assembly
